Regulon: Achn279311 targets
Species: Actinidia chinensis
Database: PlantRegMap
Method: promoter scan with the factor's binding motif, no further support

Genes with the motif in their promoter (964):
Achn119761, Achn014361, Achn188441, Achn233731, Achn070061, Achn116591, Achn336001, Achn171901, Achn260481, Achn167341, Achn358141, Achn283611, Achn286991, Achn083311, Achn166931, Achn012241, Achn141811, Achn085211, Achn135331, Achn126811, Achn129821, Achn038041, Achn073031, Achn138531, Achn194191,
Achn114311, Achn173411, Achn071751, Achn010031, Achn334771, Achn011431, Achn277451, Achn355951, Achn362711, Achn161781, Achn281331, Achn299621, Achn220751, Achn224211, Achn204751, Achn211701, Achn110471, Achn013201, Achn096071, Achn313321, Achn355031, Achn193941, Achn290041, Achn197101, Achn128191,
Achn067541, Achn218911, Achn014741, Achn034571, Achn103721, Achn246531, Achn172801, Achn264181, Achn047461, Achn328791, Achn124341, Achn208311, Achn362941, Achn001401, Achn003691, Achn087581, Achn180411, Achn149211, Achn180351, Achn173621, Achn093131, Achn163401, Achn385421, Achn152851, Achn360641,
Achn073231, Achn250331, Achn079881, Achn320811, Achn336641, Achn208381, Achn379271, Achn351021, Achn342401, Achn277411, Achn211021, Achn191461, Achn299771, Achn198741, Achn003641, Achn260971, Achn083401, Achn066431, Achn183551, Achn183251, Achn124211, Achn019111, Achn159181, Achn137671, Achn331951,
Achn245091, Achn079771, Achn128621, Achn009371, Achn288591, Achn234651, Achn377311, Achn305341, Achn023321, Achn231611, Achn046931, Achn055881, Achn099581, Achn265151, Achn046631, Achn340291, Achn030971, Achn105051, Achn079971, Achn050341, Achn210911, Achn108831, Achn344641, Achn031921, Achn051131,
Achn311441, Achn163481, Achn069801, Achn206541, Achn058781, Achn059381, Achn259341, Achn103401, Achn166271, Achn102271, Achn079091, Achn013301, Achn265861, Achn133401, Achn127831, Achn251771, Achn362901, Achn144511, Achn302441, Achn228411, Achn320991, Achn287441, Achn215841, Achn015551, Achn227131,
Achn190521, Achn338761, Achn201691, Achn043361, Achn082571, Achn390971, Achn159391, Achn110591, Achn196911, Achn033261, Achn246391, Achn299411, Achn150021, Achn292581, Achn146381, Achn202041, Achn216361, Achn017411, Achn163251, Achn093761, Achn344871, Achn280661, Achn246341, Achn141331, Achn188961,
Achn266841, Achn097851, Achn382161, Achn387211, Achn166701, Achn152341, Achn390191, Achn102081, Achn181641, Achn149141, Achn042171, Achn007481, Achn295081, Achn336431, Achn218481, Achn022301, Achn109881, Achn010271, Achn177761, Achn262221, Achn245081, Achn204101, Achn358831, Achn070361, Achn345491,
Achn276171, Achn164841, Achn269401, Achn205191, Achn025181, Achn384381, Achn060381, Achn274161, Achn175381, Achn164451, Achn359591, Achn180161, Achn133861, Achn175191, Achn195161, Achn214801, Achn072461, Achn163571, Achn334831, Achn188791, Achn074281, Achn124041, Achn102671, Achn175721, Achn199451,
Achn123391, Achn326851, Achn303871, Achn096841, Achn269391, Achn314961, Achn345461, Achn343381, Achn005121, Achn031791, Achn299721, Achn306761, Achn198451, Achn344651, Achn226471, Achn284891, Achn191321, Achn222241, Achn165941, Achn342981, Achn158771, Achn260171, Achn125951, Achn196451, Achn262321,
Achn187071, Achn187421, Achn051541, Achn126851, Achn327971, Achn107671, Achn102351, Achn221161, Achn301171, Achn225961, Achn116931, Achn129601, Achn390251, Achn286121, Achn189231, Achn252371, Achn052021, Achn329441, Achn038641, Achn044211, Achn351931, Achn247841, Achn190251, Achn210001, Achn377671,
Achn097601, Achn297351, Achn156961, Achn149971, Achn376061, Achn157431, Achn324351, Achn185921, Achn206901, Achn026941, Achn147841, Achn043451, Achn166171, Achn060081, Achn306821, Achn079131, Achn364781, Achn086541, Achn256881, Achn281421, Achn281631, Achn124051, Achn056551, Achn026471, Achn038271,
Achn335991, Achn271201, Achn083631, Achn091671, Achn110001, Achn095091, Achn094191, Achn179861, Achn312581, Achn081371, Achn025171, Achn332581, Achn273771, Achn155431, Achn225101, Achn299991, Achn045781, Achn337481, Achn363501, Achn139351, Achn141081, Achn014431, Achn330401, Achn010351, Achn194821,
Achn207771, Achn278821, Achn370791, Achn125891, Achn234711, Achn021021, Achn376041, Achn235971, Achn308951, Achn061241, Achn297951, Achn057661, Achn299401, Achn317651, Achn176181, Achn367811, Achn003211, Achn172641, Achn343761, Achn139501, Achn092421, Achn069091, Achn033531, Achn387721, Achn023681,
Achn324321, Achn303191, Achn303161, Achn318371, Achn133061, Achn143201, Achn295361, Achn268231, Achn354911, Achn341361, Achn036861, Achn315131, Achn333321, Achn358091, Achn350541, Achn266121, Achn116041, Achn099731, Achn347801, Achn171831, Achn237491, Achn023991, Achn159321, Achn087691, Achn349151,
Achn377661, Achn204941, Achn221451, Achn080821, Achn273951, Achn224331, Achn366891, Achn015241, Achn111351, Achn079781, Achn154641, Achn018101, Achn162271, Achn177261, Achn189901, Achn189151, Achn272561, Achn030541, Achn259641, Achn362481, Achn089921, Achn365601, Achn346761, Achn226521, Achn272981,
Achn070851, Achn193931, Achn085731, Achn247891, Achn332271, Achn283501, Achn156411, Achn120651, Achn197611, Achn331571, Achn191481, Achn007291, Achn364541, Achn125391, Achn131061, Achn048811, Achn126271, Achn316641, Achn198891, Achn084621, Achn138871, Achn267091, Achn158461, Achn082811, Achn206311,
Achn227561, Achn184811, Achn066731, Achn324391, Achn006451, Achn390581, Achn106561, Achn374411, Achn288111, Achn132761, Achn154631, Achn304871, Achn110901, Achn035391, Achn224801, Achn188131, Achn000081, Achn071341, Achn276761, Achn031671, Achn162371, Achn018631, Achn208141, Achn120521, Achn304671,
Achn203161, Achn140951, Achn183241, Achn153001, Achn169201, Achn370741, Achn172921, Achn040521, Achn302231, Achn205501, Achn208041, Achn251681, Achn318761, Achn088211, Achn157161, Achn003331, Achn354391, Achn113011, Achn108401, Achn145031, Achn124981, Achn306401, Achn355391, Achn179431, Achn103581,
Achn247451, Achn184131, Achn184581, Achn322731, Achn361961, Achn010141, Achn135311, Achn181131, Achn333891, Achn035151, Achn050731, Achn059751, Achn342321, Achn205771, Achn186561, Achn091111, Achn076171, Achn362771, Achn359881, Achn344981, Achn366191, Achn220931, Achn083711, Achn351541, Achn048601,
Achn060801, Achn295071, Achn143911, Achn192141, Achn228641, Achn061171, Achn214311, Achn126071, Achn347931, Achn301861, Achn235511, Achn296451, Achn003791, Achn318951, Achn082461, Achn228351, Achn018441, Achn222321, Achn357031, Achn057051, Achn282951, Achn166581, Achn226861, Achn361391, Achn134321,
Achn366501, Achn293261, Achn249461, Achn082791, Achn102341, Achn014061, Achn061051, Achn072091, Achn146311, Achn116181, Achn001951, Achn045681, Achn073331, Achn064671, Achn276841, Achn220301, Achn390891, Achn021611, Achn135771, Achn045181, Achn077471, Achn307151, Achn147561, Achn344371, Achn090061,
Achn204171, Achn048261, Achn378861, Achn120301, Achn049101, Achn338511, Achn317181, Achn058661, Achn209161, Achn205821, Achn060981, Achn047481, Achn196201, Achn233291, Achn037651, Achn332941, Achn015531, Achn336211, Achn002611, Achn330651, Achn230481, Achn113291, Achn191151, Achn251221, Achn214611,
Achn258671, Achn320121, Achn079491, Achn390091, Achn367961, Achn327221, Achn088361, Achn368441, Achn047931, Achn258661, Achn366401, Achn159311, Achn201771, Achn350631, Achn010531, Achn264981, Achn132601, Achn152331, Achn143031, Achn210541, Achn139641, Achn053011, Achn222521, Achn195941, Achn080141,
Achn335691, Achn118071, Achn226101, Achn109661, Achn313391, Achn318081, Achn078631, Achn018901, Achn313601, Achn186081, Achn283081, Achn223141, Achn344731, Achn302171, Achn276561, Achn269211, Achn280221, Achn148901, Achn353091, Achn041291, Achn194311, Achn321881, Achn241041, Achn289711, Achn279501,
Achn331451, Achn209011, Achn248511, Achn354361, Achn201151, Achn132051, Achn364711, Achn096541, Achn363411, Achn158291, Achn289631, Achn072891, Achn185441, Achn100021, Achn311591, Achn375301, Achn201721, Achn236931, Achn247151, Achn363001, Achn052291, Achn114061, Achn362271, Achn148121, Achn233181,
Achn162671, Achn033511, Achn324691, Achn343971, Achn157551, Achn371431, Achn169511, Achn332361, Achn237331, Achn195011, Achn080241, Achn183261, Achn016251, Achn200351, Achn050861, Achn331801, Achn171921, Achn018991, Achn272991, Achn373731, Achn186411, Achn084291, Achn347591, Achn174301, Achn327571,
Achn078911, Achn128601, Achn074661, Achn310951, Achn312121, Achn103641, Achn328831, Achn299391, Achn070951, Achn122841, Achn299011, Achn239361, Achn198811, Achn127411, Achn141241, Achn141481, Achn307071, Achn173831, Achn076421, Achn226571, Achn359241, Achn317371, Achn329731, Achn111201, Achn313751,
Achn328591, Achn354541, Achn240111, Achn018521, Achn068491, Achn287041, Achn291841, Achn007301, Achn258391, Achn159651, Achn337211, Achn101121, Achn248091, Achn022691, Achn188421, Achn389511, Achn146451, Achn255571, Achn232591, Achn056661, Achn387251, Achn124911, Achn315011, Achn115471, Achn259481,
Achn306751, Achn114151, Achn116951, Achn007941, Achn118061, Achn359161, Achn197751, Achn244971, Achn241941, Achn142201, Achn118401, Achn280591, Achn372271, Achn293501, Achn024951, Achn123261, Achn127231, Achn155721, Achn061431, Achn009581, Achn122531, Achn305161, Achn018311, Achn089691, Achn317131,
Achn372031, Achn293781, Achn287331, Achn262831, Achn134241, Achn256731, Achn080511, Achn087441, Achn074401, Achn129261, Achn038991, Achn196411, Achn256771, Achn364951, Achn224151, Achn098281, Achn152541, Achn000971, Achn044921, Achn334601, Achn131131, Achn114291, Achn331981, Achn129251, Achn203041,
Achn323731, Achn256451, Achn209051, Achn188981, Achn120291, Achn350961, Achn337771, Achn188761, Achn129481, Achn057211, Achn329711, Achn164381, Achn247851, Achn369161, Achn056621, Achn191881, Achn375621, Achn349751, Achn315171, Achn375791, Achn249541, Achn051311, Achn147271, Achn251461, Achn049561,
Achn283601, Achn288871, Achn007691, Achn293751, Achn269041, Achn228891, Achn136861, Achn234731, Achn171611, Achn016501, Achn384211, Achn242911, Achn190931, Achn021251, Achn271891, Achn184111, Achn196631, Achn256891, Achn314611, Achn031531, Achn157191, Achn299001, Achn249471, Achn172671, Achn223541,
Achn173571, Achn038421, Achn257471, Achn195991, Achn048291, Achn219511, Achn029761, Achn203441, Achn153221, Achn164751, Achn333101, Achn209911, Achn078731, Achn159371, Achn039291, Achn050671, Achn250271, Achn041891, Achn319871, Achn140451, Achn329041, Achn333581, Achn368751, Achn173481, Achn297941,
Achn343571, Achn072101, Achn010001, Achn153241, Achn000401, Achn077441, Achn013291, Achn303041, Achn299881, Achn269591, Achn118201, Achn029491, Achn327141, Achn075301, Achn001801, Achn033101, Achn231581, Achn348161, Achn217621, Achn040301, Achn189511, Achn287761, Achn175911, Achn083371, Achn182971,
Achn361681, Achn151451, Achn045971, Achn086361, Achn356401, Achn370861, Achn142341, Achn072781, Achn214411, Achn291411, Achn137651, Achn389851, Achn113961, Achn299961, Achn371441, Achn138741, Achn148191, Achn358761, Achn353451, Achn232871, Achn305431, Achn292871, Achn330721, Achn385771, Achn247491,
Achn216951, Achn162441, Achn259631, Achn235931, Achn021241, Achn089051, Achn164561, Achn208001, Achn266441, Achn291231, Achn224501, Achn237751, Achn120111, Achn214001, Achn095261, Achn092171, Achn212721, Achn082391, Achn322361, Achn147891, Achn115521, Achn090661, Achn129131, Achn326341, Achn280441,
Achn144021, Achn209871, Achn370221, Achn298731, Achn329511, Achn185261, Achn333131, Achn287461, Achn018161, Achn119071, Achn288741, Achn272801, Achn148821, Achn347851, Achn139191, Achn340211, Achn343261, Achn011651, Achn280251, Achn122211, Achn108021, Achn217211, Achn386281, Achn223561, Achn148571,
Achn226641, Achn344221, Achn205181, Achn075711, Achn091311, Achn319041, Achn131241, Achn239261, Achn088711, Achn374791, Achn089541, Achn319991, Achn105541, Achn047801
